# Arginine and Proline Metabolism (SMP0087283, PW088302)

Organism: Rattus norvegicus
Category: Metabolite Pathway / Metabolic
Propagated by homology from PW000010

## Reactions
1. Carbon dioxide + 2 Adenosine triphosphate + Ammonia + Water => Carbamoyl phosphate + Phosphoric acid + 2 Adenosine diphosphate; catalyst: Carbamoyl-phosphate synthase [ammonia], mitochondrial (Cps1); EC 6.3.4.16; in Mitochondrion
2. Carbamoyl phosphate + Ornithine => Citrulline + Phosphate; catalyst: Ornithine carbamoyltransferase, mitochondrial (Otc); EC 2.1.3.3; in Mitochondrial Matrix
3. Transport: 0 Citrulline [Mitochondrial Matrix] + Ornithine [Cytoplasm] => 0 Citrulline [Cytoplasm] + Ornithine [Mitochondrial Matrix]; transporter: Mitochondrial ornithine transporter 1
4. Oxoglutaric acid + Ornithine <=> L-Glutamic γ-semialdehyde + L-Glutamic acid; catalyst: Ornithine aminotransferase, mitochondrial (Oat); EC 2.6.1.13; in Mitochondrial Matrix
5. Water + L-Glutamic acid + NAD => Ammonia + Oxoglutaric acid + NADH; catalyst: Glutamate dehydrogenase 1, mitochondrial (Glud1); EC 1.4.1.3; in Mitochondrial Matrix
6. L-Glutamic γ-semialdehyde + Water + NAD => L-Glutamic acid + NADH + Hydrogen Ion; catalyst: Delta-1-pyrroline-5-carboxylate dehydrogenase, mitochondrial (Aldh2); EC 1.2.1.88; in Mitochondrial Matrix
7. L-Glutamic γ-semialdehyde <=> 1-Pyrroline-5-carboxylic acid; spontaneous; in Mitochondrial Matrix
8. 2 Water + 1-Pyrroline-5-carboxylic acid + NAD <=> L-Glutamic acid + NADH; catalyst: Delta-1-pyrroline-5-carboxylate dehydrogenase, mitochondrial (Aldh2); EC 1.2.1.88; in Mitochondrial Matrix
9. 1-Pyrroline-5-carboxylic acid <=> L-Proline; catalyst: Hydroxyproline dehydrogenase (Prodh2); EC 1.5.5.2; in Mitochondrial Matrix
10. L-Proline => D-Proline; in Cytosol
11. D-Proline + Water + Oxygen => 1-Pyrroline-2-carboxylic acid + Hydrogen peroxide + Ammonia; catalyst: D-amino-acid oxidase (Dao); EC 1.4.3.3; in Lysosome
12. Adenosine triphosphate + tRNA(Pro) + L-Proline => Adenosine monophosphate + L-Prolyl-tRNA(Pro) + Pyrophosphate; catalyst: Bifunctional glutamate/proline--tRNA ligase (Eprs1); EC 6.1.1.17; in Cytoplasm
13. Oxygen + Oxoglutaric acid + L-Proline => 4-Hydroxyproline + Carbon dioxide + Succinic acid; catalyst: Prolyl 4-hydroxylase (P4ha3); EC 1.14.11.2; in Cytoplasm
14. Water + 4-Hydroxyproline + Oxygen => 1-Pyrroline-4-hydroxy-2-carboxylate + Hydrogen peroxide + Ammonia; catalyst: D-amino-acid oxidase (Dao); EC 1.4.3.3; in Lysosome
15. 4-Hydroxyproline + NAD => NADH + Pyrroline hydroxycarboxylic acid; catalyst: Pyrroline-5-carboxylate reductase 2 (Pycr2); EC 1.5.1.2; in Cytoplasm
16. NAD + Water + Pyrroline hydroxycarboxylic acid => 4-Hydroxy-L-glutamic acid + NADPH; catalyst: Delta-1-pyrroline-5-carboxylate dehydrogenase, mitochondrial (Aldh2); EC 1.2.1.88; in Mitochondrion
17. Oxalacetic acid + 4-Hydroxy-L-glutamic acid => L-Aspartic acid + 4-Hydroxy-2-oxoglutaric acid; catalyst: Aspartate aminotransferase, cytoplasmic (Got1); in Cytosol
18. L-Aspartic acid + Citrulline + Adenosine triphosphate => Adenosine monophosphate + Argininosuccinic acid + Pyrophosphate; catalyst: Argininosuccinate synthase (Ass1); EC 6.3.4.5; in Cytoplasm
19. 2 Argininosuccinic acid => Fumaric acid + L-Arginine; catalyst: Argininosuccinate lyase (Asl); EC 4.3.2.1; in Cytoplasm
20. 4 Oxygen + 2 L-Arginine + 3 NADPH => 2 Nitric oxide + 3 NADP + 2 N(omega)-Hydroxyarginine + 4 Water; catalyst: Nitric-oxide synthase, brain (Nos1); EC 1.14.13.39; in Cell Membrane
21. L-Arginine + tRNA(Arg) + Adenosine triphosphate => Adenosine monophosphate + Pyrophosphate + L-Arginyl-tRNA(Arg); catalyst: Arginyl-tRNA synthetase 2, mitochondrial (Rars2); EC 6.1.1.19; in Mitochondrial Matrix
22. L-Arginine + Water => Ornithine + Urea; catalyst: Arginase-1 (Arg1); EC 3.5.3.1; in Cytoplasm
23. Glycine + L-Arginine <=> Guanidoacetic acid + Ornithine; catalyst: Glycine amidinotransferase, mitochondrial (Gatm); EC 2.1.4.1; in Mitochondrial Matrix
24. Guanidoacetic acid + S-Adenosylmethionine => Creatine + S-Adenosylhomocysteine; catalyst: Guanidinoacetate N-methyltransferase (Gamt); EC 2.1.1.2; in Cytoplasm
25. Creatine + Adenosine triphosphate => Phosphocreatine + Adenosine diphosphate; catalyst: Creatine kinase B-type (Ckb); EC 2.7.3.2; in Cytoplasm
26. NAD + 4-Hydroxy-L-glutamic acid + Water => NADPH + L-4-Hydroxyglutamate semialdehyde; catalyst: Delta-1-pyrroline-5-carboxylate dehydrogenase, mitochondrial (Aldh2); EC 1.2.1.88; in Mitochondrion
27. 4-Hydroxy-L-glutamic acid <=> L-4-Hydroxyglutamate semialdehyde; catalyst: Hydroxyproline dehydrogenase (Prodh2); EC 1.5.5.2; in Mitochondrion
28. Pyrroline hydroxycarboxylic acid <=> L-4-Hydroxyglutamate semialdehyde; spontaneous; in Mitochondrion
29. 4-Hydroxyproline <=> Pyrroline hydroxycarboxylic acid; catalyst: Hydroxyproline dehydrogenase (Prodh2); EC 1.5.5.2; in Mitochondrial Matrix
30. L-Proline + NAD => 1-Pyrroline-5-carboxylic acid + NADH; catalyst: Pyrroline-5-carboxylate reductase 2 (Pycr2); EC 1.5.1.2; in Cytoplasm

## Linked pathways
D-Arginine and D-Ornithine Metabolism (SMP0000036) via L-Arginine, Ornithine; Alanine Metabolism (SMP0000055) via L-Aspartic acid; Citric Acid Cycle (SMP0000057) via Fumaric acid

## Proteins
Nitric oxide synthase, brain (Nos1, P70594); Glycine amidinotransferase, mitochondrial (Gatm, Q6ITZ7); Guanidinoacetate N-methyltransferase (Gamt, P10868); Arginase-1 (Arg1, Q5BK93); Creatine kinase B-type (Ckb, Q6P139); Aldehyde dehydrogenase, mitochondrial (Aldh2, P11884); Mitochondrial ornithine transporter 1; Ornithine carbamoyltransferase, mitochondrial (Otc, Q63407); Aspartate aminotransferase, cytoplasmic (Got1, Q6P721); Carbamoyl-phosphate synthase [ammonia], mitochondrial (Cps1, P07756); Glutamate dehydrogenase 1, mitochondrial (Glud1, P10860); Arginyl-tRNA synthetase 2, mitochondrial (Rars2, F7FFR1); Prolyl 4-hydroxylase subunit alpha-3 (P4ha3, Q6W3E9); Glutamyl-prolyl-tRNA synthetase (Eprs1, Q6TXE9); Argininosuccinate lyase (Asl, Q6AZ85); Ornithine aminotransferase, mitochondrial (Oat, Q6LDF7); Pyrroline-5-carboxylate reductase 2 (Pycr2, Q6AY23); Hydroxyproline dehydrogenase (Prodh2, Q2V057); Argininosuccinate synthase (Ass1, P09034); D-amino-acid oxidase (Dao, O35078)

## Metabolites
1-Pyrroline-2-carboxylic acid; 1-Pyrroline-4-hydroxy-2-carboxylate; 1-Pyrroline-5-carboxylic acid; 4-Hydroxy-2-oxoglutaric acid; 4-Hydroxy-L-glutamic acid; 4-Hydroxyproline; Adenosine diphosphate; Adenosine monophosphate; Adenosine triphosphate; Ammonia; Argininosuccinic acid; Carbamoyl phosphate; Carbon dioxide; Citrulline; Creatine; D-Proline; Fumaric acid; Glycine; Guanidoacetic acid; Hydrogen Ion; Hydrogen peroxide; L-4-Hydroxyglutamate semialdehyde; L-Arginine; L-Aspartic acid; L-Glutamic acid; L-Glutamic γ-semialdehyde; L-Proline; N(omega)-Hydroxyarginine; NAD; NADH; NADP; NADPH; Nitric oxide; Ornithine; Oxalacetic acid; Oxoglutaric acid; Oxygen; Phosphate; Phosphocreatine; Phosphoric acid; Pyrophosphate; Pyrroline hydroxycarboxylic acid; S-Adenosylhomocysteine; S-Adenosylmethionine; Succinic acid; Urea; Water

## Description
The arginine and proline metabolism pathway illustrates the biosynthesis and metabolism of several amino acids including arginine, ornithine, proline, citrulline, and glutamate in mammals. In adult mammals, the synthesis of arginine takes place primarily through the intestinal-renal axis (PMID: 19030957). In particular, the amino acid citrulline is first synthesized from several other amino acids (glutamine, glutamate, and proline) in the mitochondria of the intestinal enterocytes (PMID: 9806879). The mitochondrial synthesis of citrulline starts with the deamination of glutamine to glutamate via mitochondrial glutaminase. The resulting mitochondrial glutamate is converted into 1-pyrroline-5-carboxylate via pyrroline-5-carboxylate synthase (P5CS). Alternately, the 1-pyrroline-5-carboxylate can be generated from mitochondrial proline via proline oxidase (PO). Ornithine aminotransferase (OAT) then converts the mitochondrial 1-pyrroline-5-carboxylate into ornithine and the enzyme ornithine carbamoyltransferase (OCT -- using carbamoyl phosphate) converts the ornithine to citrulline (PMID: 19030957). After this, the mitochondrial citrulline is released from the small intestine enterocytes and into the bloodstream where it is taken up by the kidneys for arginine production. Once the citrulline enters the kidney cells, the cytosolic enzyme argininosuccinate synthetase (ASS) will combine citrulline with aspartic acid to generate argininosuccinic acid. After this step, the enzyme argininosuccinate lyase (ASL) will remove fumarate from argininosuccinic acid to generate arginine. The resulting arginine can either stay in the cytosol where it is converted to ornithine via arginase I (resulting in the production of urea) or it can be transported into the mitochondria where it is decomposed into ornithine and urea via arginase II. The resulting mitochondrial ornithine can then be acted on by the enzyme ornithine amino transferase (OAT), which combines alpha-ketoglutarate with ornithine to produce glutamate and 1-pyrroline-5-carboxylate. The mitochondrial enzyme pyrroline-5-carboxylate dehydrogenase (P5CD) acts on the resulting 1-pyrroline-5-carboxylate (using NADPH as a cofactor) to generate glutamate. Alternately, the mitochondrial 1-pyrroline-5-carboxylate can be exported into the kidney cell’s cytosol where the enzyme pyrroline-5-carboxylate reductase (P5CR) can convert it to proline. While citrulline-to-arginine production primarily occurs in the kidney, citrulline is readily converted into arginine in other cell types, including adipocytes, endothelial cells, myocytes, macrophages, and neurons. Interestingly, chickens and cats cannot produce citrulline via glutamine/glutamate due to a lack of a functional pyrroline-5-carboxylate synthase (P5CS) in their enterocytes (PMID: 19030957).

## References
PMID 3174461, PMID 15489334, PMID 19491403, PMID 2834354, PMID 2789519, PMID 2725197, PMID 2991241, PMID 3038878, PMID 19754428, PMID 2704625